A KEGG organism pathway
Organism: Rhizorhabdus wittichii RW1 (Prokaryotes > Bacteria > Alphaproteobacteria > Rhizorhabdus)
Genes are placed on KEGG's reference pathway by orthology. The organism may not use every step.

Reactions
* Trinitrotoluene => 4-Hydroxylamino-2,6-dinitrotoluene. Trinitrotoluene + 2 NADPH + 2 H+ <=> 4-Hydroxylamino-2,6-dinitrotoluene + 2 NADP+ + H2O (R08014, EC 1.-.-.-). Catalysed by N-ethylmaleimide reductase: Swit_2447, Swit_3360.
* Trinitrotoluene => 4-Hydroxylamino-2,6-dinitrotoluene. Trinitrotoluene + 2 NADH + 2 H+ <=> 4-Hydroxylamino-2,6-dinitrotoluene + 2 NAD+ + H2O (R08017, EC 1.-.-.-). Catalysed by N-ethylmaleimide reductase: Swit_2447, Swit_3360.
* Trinitrotoluene => 2-Hydroxylamino-4,6-dinitrotoluene. Trinitrotoluene + 2 NADH + 2 H+ <=> 2-Hydroxylamino-4,6-dinitrotoluene + 2 NAD+ + H2O (R08042, EC 1.-.-.-). Catalysed by N-ethylmaleimide reductase: Swit_2447, Swit_3360.

Compounds on the reference map, across all species
4-Cresol; (S)-Methylmalonate semialdehyde; 2,4-Dinitrotoluene; 2,4-Diaminotoluene; Trinitrotoluene; 4-Hydroxylamino-2,6-dinitrotoluene; 2-Hydroxylamino-4,6-dinitrotoluene; 4-Amino-2,6-dinitrotoluene; 2-Amino-4,6-dinitrotoluene; 2,4-Diamino-6-nitrotoluene; 2,6-Diamino-4-nitrotoluene; 2-Amino-4-nitrotoluene; 2,4-Diamino-6-hydroxylaminotoluene; 2,4,6-Triaminotoluene; 2,4,6-Trihydroxytoluene; 2,4-Dihydroxylamino-6-nitrotoluene; 4-Amino-2-hydroxylamino-6-nitrotoluene; 4,4',6,6'-Tetranitro-2,2'-azoxytoluene; 2,4',6,6'-Tetranitro-2',4-azoxytoluene; 2,2',6,6'-Tetranitro-4,4'-azoxytoluene; 2-Amino-5-hydroxyl-4-hydroxylamino-6-nitrotoluene; 4-Acetamido-2-amino-6-nitrotoluene; 4-Methyl-5-nitrocatechol; 2-Hydroxy-5-methylquinone; 2,4,5-Trihydroxytoluene; cis,cis-2,4-Dihydroxy-5-methyl-6-oxo-2,4-hexadienoate; 4-Amino-2-nitrotoluene

Name of this pathway: Nitrotoluene degradation - Rhizorhabdus wittichii RW1
KEGG pathway swi00633
Class: Metabolism > Xenobiotics biodegradation and metabolism

Related pathways
* Valine, leucine and isoleucine degradation; Toluene degradation
